10q11.21q11.23 copy number variation syndrome
Organism: Rattus norvegicus. WikiPathways WP5352.
This pathway was inferred from Homo sapiens pathway WP5352.gpml (WP5352_r142547) with a 92.0% conversion rate.
Classified as: disease pathway

10q11.21q11.23 copy number variation (CNV) syndrome is a rare genetic disorder caused by a deletion or duplication of genetic material on chromosome 10. The exact genetic location chr10:49,390,199-51,058,796 (GRCh37) was taken from Kirov et al. 2014 and literature cited there.

Steps of the pathway:
- Mapk8 stimulates Atf2 (PMID 7535770)
- Mapk8 stimulates Nlrp3 (PMID 28943315)
- Mapk8 stimulates Sirt6 (PMID 27568560)
- Mapk8 stimulates Eif4enif1 (inhibited by oxidative stress; PMID 22966201)
- Mapk8 stimulates Jund (inhibited by Men1; PMID 22327296)
- Mapk8 inhibits Hsf1 (PMID 10747973)
- Mapk8 stimulates Clock:Arntl (Bmal1) complex (PMID 22441692)
- Mapk8 stimulates (Itch, Sirt1, Hsf4, Elk1) (PMID 20027304, 16581800, 17296730)
- Mapk8 inhibits Bcl2 (PMID 18570871)
- Arhgap22 leads to Unknown function
- Wdfy4 leads to Involved in immune system
- RGD1564899 (C16h10orf71) leads to Unknown function
- Drgx binds Rgmb (PMID 23744777)
- Rgmb binds Neo1 (PMID 23744777)
- Rgmb binds Gdf5 (PMID 32576689)
- Rgmb binds Bmp2 (PMID 25938661)
- Rgmb inhibits [Neurite outgrowth] (PMID 19324014)
- Neo1 binds Bmp2 (PMID 18335997)
- Bmp2 stimulates [BMP signaling] (PMID 15064755)
- Gdf5 binds Bmpr1b (PMID 24098149)
- Gdf5 binds Bmpr1a (PMID 24098149)
- Gdf5 binds Nog (PMID 24098149)
- Bmpr1b stimulates Smad1:Smad5:SMAD9 complex (PMID 21976273)
- Smad1:Smad5:SMAD9 complex stimulates Chondrogenic tissue differentiation (PMID 25092592)
- Bmpr1a stimulates Smad1:Smad5:SMAD9 complex (PMID 21976273)
- Nog inhibits Chondrogenic tissue differentiation (PMID 21976273)
- TMEM273 leads to Unknown function
- Fam170b leads to Unknown function
- Vstm4 leads to Unknown function
- Lrrc18 is converted to Unknown function
- Cdh1 stimulates AABR07024637.1 (Frmpd2) (PMID 19706687)
- AABR07024637.1 (Frmpd2) binds Phosphatidylinositol 3,4-bisphosphate (PMID 19706687)
- Ogdhl binds Ogdhl:Dlst:Dld complex
- Ogdhl:Dlst:Dld complex inhibits [Cell proliferation] (PMID 23152800)
- Ogdhl:Dlst:Dld complex stimulates [Apoptosis] (PMID 31175094)
- 1700024G13Rik (C16h10orf53) leads to Unknown function
- Ercc6 stimulates [Nucleotide excision repair] (PMID 26620705)
- Ercc6 binds Ercc5 (PMID 16246722)
- Ercc6 inhibits [Non-homologous end joining] (PMID 25820262)
- Ercc6 binds Uvssa (PMID 22466612)
- Ercc6 binds Eloa (PMID 28292928)
- Ercc6 binds Cul5 (PMID 28292928)
- Ercc6 binds Rif1 (PMID 29203878)
- Ercc6 binds Smarca5:Myo1c:Baz1b:Mybbp1a:Sf3b1:Ddx21:B-WICH chromatin remodeling complex:Dek:Ercc6 complex (PMID 16603771)
- Ercc6 binds Smarcc2:Smarcb1 complex (PMID 24874740)
- Ercc6 binds Ercc8 (PMID 16751180)
- [Non-homologous end joining] stimulates [Homologous recombination (during the S/G2 phases)] (PMID 25820262)
- (H⁺, 2-oxoglutarate, (R)-N6-lipoyl-L-lysine residue) is converted to (CO₂, (R)-N6-(S8-succinyldihydrolipoyl)-L-lysine residue) (catalysed by Ogdhl:Dlst:Dld complex; PMID 18783430)
- (Acetyl CoA, Choline) is converted to (Acetylcholine, CoA) (catalysed by CHAT; Rhea 18821; PMID 17144655)
- Pcna stimulates Parg (PMID 21398629)
- Pcna stimulates [DNA damage response] (PMID 24939902, 21398629)
- Parg stimulates Kdm4d (PMID 23102699)
- Parg leads to [DNA damage response]
- Acetylcholine leads to Acetylcholine [vesicle] (catalysed by SLC18A3; PMID 20225888, 8910293)
- Serotonin leads to Serotonin [vesicle] (catalysed by SLC18A3; PMID 20225888, 8910293)
- (H₂O, poly[(1''→2')-ADP-α-D-ribose]) is converted to (ADP-D-ribose, poly[(1''→2')-ADP-α-D-ribose]) (catalysed by Parg; Rhea 52216; PMID 21892188)

Also drawn, without a connecting line: MIR4294

Gene products (60): Uvssa, Fam170b, Itch, Sirt1, Nog, Hsf1, Men1, Bcl2, Smad1, Smarca5, Lrrc18, Myo1c, Mapk8, Baz1b, Rgmb, Kdm4d, Rif1, Gdf5, Neo1, Mybbp1a, Bmpr1a, Pcna, Sf3b1, Eif4enif1, Arhgap22, Smarcc2, Ddx21, C16h10orf53, Wdfy4, Ogdhl, Clock, Nlrp3, Parg, Tmem273, Ercc5, C16h10orf71, Bmal1, Dek, Ercc6, Smad5, Eloa, Ercc8, Jund, Dlst, Chat, Slc18a3, Sirt6, Cdh1, Cul5, Vstm4, Hsf4, Frmpd2, Bmp2, Bmpr1b, Drgx, Smad9, Smarcb1, Elk1, Atf2, Dld

Small molecules: Acetylcholine (CHEBI:15355), Phosphatidylinositol 3,4-bisphosphate (PubChem-compound 643960), CoA (CHEBI:57287), Acetyl CoA (HMDB0247926), CO₂ (CHEBI:16526), Choline (CHEBI:15354), Serotonin (CHEBI:350546), H⁺ (CHEBI:15378), (R)-N6-(S8-succinyldihydrolipoyl)-L-lysine residue (CHEBI:83120), 2-oxoglutarate (CHEBI:16810), (R)-N6-lipoyl-L-lysine residue (CHEBI:83099), H₂O (CHEBI:15377), ADP-D-ribose (CHEBI:57967), poly[(1''→2')-ADP-α-D-ribose] (ChEBI 142512), poly[(1''→2')-ADP-α-D-ribose] (CHEBI:16923)

Linked pathways: Cell proliferation; Nucleotide excision repair; Non-homologous end joining; BMP signaling; Apoptosis; DNA damage response; Neurite outgrowth; Homologous recombination (during the S/G2 phases)
Diagram labels: Vesicle
References:
- Sin Y et al. (2016) The C-terminal Region and SUMOylation of Cockayne Syndrome Group B Protein Play Critical Roles in Transcription-coupled Nucleotide Excision Repair. J Biol Chem. PMID 26620705
- Song J et al. (2015) PARP2 Is the Predominant Poly(ADP-Ribose) Polymerase in Arabidopsis DNA Damage and Immune Responses. PLoS Genet. PMID 25950582
- Huttlin EL et al. (2021) Dual proteome-scale networks reveal cell-specific remodeling of the human interactome. Cell. PMID 33961781
- Zhang X et al. (2012) Mutations in UVSSA cause UV-sensitive syndrome and destabilize ERCC6 in transcription-coupled DNA repair. Nat Genet. PMID 22466612
- Imoto M et al. (1998) Identification and functional characterization of a novel human protein highly related to the yeast dynamin-like GTPase Vps1p. J Cell Sci. PMID 9570752
- Li X et al. (2015) Proteomic analyses reveal distinct chromatin-associated and soluble transcription factor complexes. Mol Syst Biol. PMID 25609649
- Stange K et al. (2014) Molecular analysis of two novel missense mutations in the GDF5 proregion that reduce protein activity and are associated with brachydactyly type C. J Mol Biol. PMID 25092592
- Tsuchimoto D et al. (2001) Human APE2 protein is mostly localized in the nuclei and to some extent in the mitochondria, while nuclear APE2 is partly associated with proliferating cell nuclear antigen. Nucleic Acids Res. PMID 11376153
- Hu LZ et al. (2019) EPIC: software toolkit for elution profile-based inference of protein complexes. Nat Methods. PMID 31308550
- Ciaffardini F et al. (2014) The cockayne syndrome B protein is essential for neuronal differentiation and neuritogenesis. Cell Death Dis. PMID 24874740
- Ohlsson L et al. (2007) Purification and characterization of human intestinal neutral ceramidase. Biochimie. PMID 17475390
- Rusu V et al. (2017) Type 2 Diabetes Variants Disrupt Function of SLC16A11 through Two Distinct Mechanisms. Cell. PMID 28666119
- Lau PP et al. (2001) Two-hybrid cloning identifies an RNA-binding protein, GRY-RBP, as a component of apobec-1 editosome. Biochem Biophys Res Commun. PMID 11352648
- Li MT et al. (2013) Negative regulation of RIG-I-mediated innate antiviral signaling by SEC14L1. J Virol. PMID 23843640
- Van Meter M et al. (2016) JNK Phosphorylates SIRT6 to Stimulate DNA Double-Strand Break Repair in Response to Oxidative Stress by Recruiting PARP1 to DNA Breaks. Cell Rep. PMID 27568560
- Hierro A et al. (2007) Functional architecture of the retromer cargo-recognition complex. Nature. PMID 17891154
- Rzechorzek NJ et al. (2020) CryoEM structures of human CMG-ATPγS-DNA and CMG-AND-1 complexes. Nucleic Acids Res. PMID 32453425
- Cobbaut M et al. (2017) Differential regulation of PKD isoforms in oxidative stress conditions through phosphorylation of a conserved Tyr in the P+1 loop. Sci Rep. PMID 28428613
- Wenger J et al. (2013) Functional mapping of human dynamin-1-like GTPase domain based on x-ray structure analyses. PLoS One. PMID 23977156
- Gupta GD et al. (2015) A Dynamic Protein Interaction Landscape of the Human Centrosome-Cilium Interface. Cell. PMID 26638075
- Doyle JM et al. (2010) MAGE-RING protein complexes comprise a family of E3 ubiquitin ligases. Mol Cell. PMID 20864041
- Yamaoka S et al. (2004) Expression cloning of a human cDNA restoring sphingomyelin synthesis and cell growth in sphingomyelin synthase-defective lymphoid cells. J Biol Chem. PMID 14976195
- Nasrin N et al. (2009) JNK1 phosphorylates SIRT1 and promotes its enzymatic activity. PLoS One. PMID 20027304
- Liu Y et al. (2019) A Novel Oxoglutarate Dehydrogenase-Like Mediated miR-214/TWIST1 Negative Feedback Loop Inhibits Pancreatic Cancer Growth and Metastasis. Clin Cancer Res. PMID 31175094
- Mooney SM et al. (2010) Sumoylation of p68 and p72 RNA helicases affects protein stability and transactivation potential. Biochemistry. PMID 19995069
- Huttlin EL et al. (2017) Architecture of the human interactome defines protein communities and disease networks. Nature. PMID 28514442
- Blanc V et al. (2001) Identification of GRY-RBP as an apolipoprotein B RNA-binding proteinthat interacts with both apobec-1 and apobec-1 complementation factor to modulate C to U editing. J Biol Chem. PMID 11134005
- Huitema K et al. (2004) Identification of a family of animal sphingomyelin synthases. EMBO J. PMID 14685263
- Ribeiro FM et al. (2007) SEC14-like protein 1 interacts with cholinergic transporters. Neurochem Int. PMID 17092608
- Wang Z et al. (2012) The mitochondrial phosphatase PGAM5 functions at the convergence point of multiple necrotic death pathways. Cell. PMID 22265414
- Theisen DJ et al. (2018) WDFY4 is required for cross-presentation in response to viral and tumor antigens. Science. PMID 30409884
- Trego KS et al. (2016) Non-catalytic Roles for XPG with BRCA1 and BRCA2 in Homologous Recombination and Genome Stability. Mol Cell. PMID 26833090
- Zavodszky E et al. (2014) Mutation in VPS35 associated with Parkinson's disease impairs WASH complex association and inhibits autophagy. Nat Commun. PMID 24819384
- Le May N et al. (2012) Poly (ADP-ribose) glycohydrolase regulates retinoic acid receptor-mediated gene expression. Mol Cell. PMID 23102699
- Khare P et al. (2010) Possible important pair of acidic residues in vesicular acetylcholine transporter. Biochemistry. PMID 20225888
- Liu Y et al. (2019) Oncogenic functions of protein kinase D2 and D3 in regulating multiple cancer-related pathways in breast cancer. Cancer Med. PMID 30652415
- Sturany S et al. (2001) Molecular cloning and characterization of the human protein kinase D2. A novel member of the protein kinase D family of serine threonine kinases. J Biol Chem. PMID 11062248
- Identification of three novel proteins (SGSM1, 2, 3) which modulate small G protein (RAP and RAB)-mediated signaling pathway. . PMID 17509819
- Sharifi R et al. (2013) Deficiency of terminal ADP-ribose protein glycohydrolase TARG1/C6orf130 in neurodegenerative disease. EMBO J. PMID 23481255
- Lee JH et al. (2019) Parkinson's disease-associated LRRK2-G2019S mutant acts through regulation of SERCA activity to control ER stress in astrocytes. Acta Neuropathol Commun. PMID 31046837
- Mortusewicz O et al. (2011) PARG is recruited to DNA damage sites through poly(ADP-ribose)- and PCNA-dependent mechanisms. Nucleic Acids Res. PMID 21398629
- Senatore E et al. (2021) The TBC1D31/praja2 complex controls primary ciliogenesis through PKA-directed OFD1 ubiquitylation. EMBO J. PMID 33934390
- Huttlin EL et al. (2015) The BioPlex Network: A Systematic Exploration of the Human Interactome. Cell. PMID 26186194
- Wilson LS et al. (2008) Compartmentation and compartment-specific regulation of PDE5 by protein kinase G allows selective cGMP-mediated regulation of platelet functions. Proc Natl Acad Sci U S A. PMID 18757735
- Tanos BE et al. (2013) Centriole distal appendages promote membrane docking, leading to cilia initiation. Genes Dev. PMID 23348840
- Kim AR et al. (2006) Substrate binding and catalytic mechanism of human choline acetyltransferase. Biochemistry. PMID 17144655
- Zhang L et al. (2007) Rev7/MAD2B links c-Jun N-terminal protein kinase pathway signaling to activation of the transcription factor Elk-1. Mol Cell Biol. PMID 17296730
- Willis DM et al. (2002) Regulation of osteocalcin gene expression by a novel Ku antigen transcription factor complex. J Biol Chem. PMID 12145306
- Cargnello M et al. (2012) Phosphorylation of the eukaryotic translation initiation factor 4E-transporter (4E-T) by c-Jun N-terminal kinase promotes stress-dependent P-body assembly. Mol Cell Biol. PMID 22966201
- Pourhaghighi R et al. (2020) BraInMap Elucidates the Macromolecular Connectivity Landscape of Mammalian Brain. Cell Syst. PMID 32325033
- Keller S et al. (2004) Molecular recognition of BMP-2 and BMP receptor IA. Nat Struct Mol Biol. PMID 15064755
- Wan C et al. (2015) Panorama of ancient metazoan macromolecular complexes. Nature. PMID 26344197
- Tan-Sindhunata MB et al. (2015) Identification of a Dutch founder mutation in MUSK causing fetal akinesia deformation sequence. Eur J Hum Genet. PMID 25537362
- Gómez-Suaga P et al. (2012) Leucine-rich repeat kinase 2 regulates autophagy through a calcium-dependent pathway involving NAADP. Hum Mol Genet. PMID 22012985
- Raingeaud J et al. (1995) Pro-inflammatory cytokines and environmental stress cause p38 mitogen-activated protein kinase activation by dual phosphorylation on tyrosine and threonine. J Biol Chem. PMID 7535770
- Cavellán E et al. (2006) The WSTF-SNF2h chromatin remodeling complex interacts with several nuclear proteins in transcription. J Biol Chem. PMID 16603771
- Luck K et al. (2020) A reference map of the human binary protein interactome. Nature. PMID 32296183
- Harbour ME et al. (2010) The cargo-selective retromer complex is a recruiting hub for protein complexes that regulate endosomal tubule dynamics. J Cell Sci. PMID 20923837
- Wei Y et al. (2008) JNK1-mediated phosphorylation of Bcl-2 regulates starvation-induced autophagy. Mol Cell. PMID 18570871
- Sugimoto M et al. (2008) The keratin-binding protein Albatross regulates polarization of epithelial cells. J Cell Biol. PMID 18838552
- Malinauskas T et al. (2020) Repulsive guidance molecules lock growth differentiation factor 5 in an inhibitory complex. Proc Natl Acad Sci U S A. PMID 32576689
- Serra RW et al. (2014) A KRAS-directed transcriptional silencing pathway that mediates the CpG island methylator phenotype. Elife. PMID 24623306
- Degenkolbe E et al. (2013) A GDF5 point mutation strikes twice--causing BDA1 and SYNS2. PLoS Genet. PMID 24098149
- Kiema TR et al. (2014) The crystal structure of human mitochondrial 3-ketoacyl-CoA thiolase (T1): insight into the reaction mechanism of its thiolase and thioesterase activities. Acta Crystallogr D Biol Crystallogr. PMID 25478839
- Steger M et al. (2016) Phosphoproteomics reveals that Parkinson's disease kinase LRRK2 regulates a subset of Rab GTPases. Elife. PMID 26824392
- Zach S et al. (2010) Signal transduction protein array analysis links LRRK2 to Ste20 kinases and PKC zeta that modulate neuronal plasticity. PLoS One. PMID 20949042
- Schlossmann J et al. (2000) Regulation of intracellular calcium by a signalling complex of IRAG, IP3 receptor and cGMP kinase Ibeta. Nature. PMID 10724174
- Batenburg NL et al. (2017) ATM and CDK2 control chromatin remodeler CSB to inhibit RIF1 in DSB repair pathway choice. Nat Commun. PMID 29203878
- Cazzalini O et al. (2014) CBP and p300 acetylate PCNA to link its degradation with nucleotide excision repair synthesis. Nucleic Acids Res. PMID 24939902
- Root AW (2008) Disorders of Bone Mineral Metabolism: Normal Homeostasis Pediatric Endocrinology (Third Edition).. PMID NA
- Tuteja N et al. (1994) Human DNA helicase II: a novel DNA unwinding enzyme identified as the Ku autoantigen. EMBO J. PMID 7957065
- Hirano Y et al. (2006) Cooperation of multiple chaperones required for the assembly of mammalian 20S proteasomes. Mol Cell. PMID 17189198
- Schwaerzer GK et al. (2012) New insights into the molecular mechanism of multiple synostoses syndrome (SYNS): mutation within the GDF5 knuckle epitope causes noggin-resistance. J Bone Miner Res. PMID 21976273
- Wang T et al. (2015) Interaction of amyotrophic lateral sclerosis/frontotemporal lobar degeneration-associated fused-in-sarcoma with proteins involved in metabolic and protein degradation pathways. Neurobiol Aging. PMID 25192599
- Sturany S et al. (2002) Mechanism of activation of protein kinase D2(PKD2) by the CCK(B)/gastrin receptor. J Biol Chem. PMID 12058027
- Tafesse FG et al. (2007) Both sphingomyelin synthases SMS1 and SMS2 are required for sphingomyelin homeostasis and growth in human HeLa cells. J Biol Chem. PMID 17449912
- Tani M et al. (2005) Mechanisms of sphingosine and sphingosine 1-phosphate generation in human platelets. J Lipid Res. PMID 16061940
- Imam SZ et al. (2007) Cockayne syndrome protein B interacts with and is phosphorylated by c-Abl tyrosine kinase. Nucleic Acids Res. PMID 17626041
- Adas F et al. (1999) Requirement for omega and (omega;-1)-hydroxylations of fatty acids by human cytochromes P450 2E1 and 4A11. J Lipid Res. PMID 10553002
- Wright RH et al. (2016) ADP-ribose-derived nuclear ATP synthesis by NUDIX5 is required for chromatin remodeling. Science. PMID 27257257
- Gudi T et al. (2000) NO activation of fos promoter elements requires nuclear translocation of G-kinase I and CREB phosphorylation but is independent of MAP kinase activation. Oncogene. PMID 11175347
- Pisareva VP et al. (2011) Dissociation by Pelota, Hbs1 and ABCE1 of mammalian vacant 80S ribosomes and stalled elongation complexes. EMBO J. PMID 21448132
- Varoqui H et al. (1996) Active transport of acetylcholine by the human vesicular acetylcholine transporter. J Biol Chem. PMID 8910293
- Healey EG et al. (2015) Repulsive guidance molecule is a structural bridge between neogenin and bone morphogenetic protein. Nat Struct Mol Biol. PMID 25938661
- Batenburg NL et al. (2015) Cockayne syndrome group B protein regulates DNA double-strand break repair and checkpoint activation. EMBO J. PMID 25820262
- Stenzel N et al. (2009) PDZ-domain-directed basolateral targeting of the peripheral membrane protein FRMPD2 in epithelial cells. J Cell Sci. PMID 19706687
- Yoshitane H et al. (2012) JNK regulates the photic response of the mammalian circadian clock. EMBO Rep. PMID 22441692
- Sen T et al. (2012) OGDHL is a modifier of AKT-dependent signaling and NF-κB function. PLoS One. PMID 23152800
- Poulard C et al. (2014) JMJD6 regulates ERα methylation on arginine. PLoS One. PMID 24498420
- Bessho T (1999) Nucleotide excision repair 3' endonuclease XPG stimulates the activity of base excision repairenzyme thymine glycol DNA glycosylase. Nucleic Acids Res. PMID 9927729
- Deloukas P et al. (2004) The DNA sequence and comparative analysis of human chromosome 10. Nature. PMID 15164054
- Ternes P et al. (2009) Sphingomyelin synthase SMS2 displays dual activity as ceramide phosphoethanolamine synthase. J Lipid Res. PMID 19454763
- El Bawab S et al. (2001) Biochemical characterization of the reverse activity of rat brain ceramidase. A CoA-independent and fumonisin B1-insensitive ceramide synthase. J Biol Chem. PMID 11278489
- Harbour ME et al. (2012) Recruitment of the endosomal WASH complex is mediated by the extended 'tail' of Fam21 binding to the retromer protein Vps35. Biochem J. PMID 22070227
- Triantafilou K et al. (2001) A CD14-independent LPS receptor cluster. Nat Immunol. PMID 11276205
- Hu Y et al. (2006) Association and regulation of heat shock transcription factor 4b with both extracellular signal-regulated kinase mitogen-activated protein kinase and dual-specificity tyrosine phosphatase DUSP26. Mol Cell Biol. PMID 16581800
- Fragoza R et al. (2019) Extensive disruption of protein interactions by genetic variants across the allele frequency spectrum in human populations. Nat Commun. PMID 31515488
- Ding T et al. (2008) SMS overexpression and knockdown: impact on cellular sphingomyelin and diacylglycerol metabolism, and cell apoptosis. J Lipid Res. PMID 17982138
- Bunik V et al. (2008) Novel isoenzyme of 2-oxoglutarate dehydrogenase is identified in brain, but not in heart. FEBS J. PMID 18783430
- Liu X et al. (2009) Repulsive guidance molecule b inhibits neurite growth and is increased after spinal cord injury. Biochem Biophys Res Commun. PMID 19324014
- Li Y et al. (2021) Deficiency in WDFY4 reduces the number of CD8(+) T cells via reactive oxygen species-induced apoptosis. Mol Immunol. PMID 34482201
- von Blume J et al. (2007) Phosphorylation at Ser244 by CK1 determines nuclear localization and substrate targeting of PKD2. EMBO J. PMID 17962809
- Koirala S et al. (2013) Interchangeable adaptors regulate mitochondrial dynamin assembly for membrane scission. Proc Natl Acad Sci U S A. PMID 23530241
- Weems JC et al. (2017) Cockayne syndrome B protein regulates recruitment of the Elongin A ubiquitin ligase to sites of DNA damage. J Biol Chem. PMID 28292928
- Schreiber V et al. (2002) Poly(ADP-ribose) polymerase-2 (PARP-2) is required for efficient base excision DNA repair in association with PARP-1 and XRCC1. J Biol Chem. PMID 11948190
- Wozney JM et al. (1988) Novel regulators of bone formation: molecular clones and activities. Science. PMID 3201241
- Sgarra R et al. (2008) Interaction proteomics of the HMGA chromatin architectural factors. Proteomics. PMID 18850631
- Bell CH et al. (2013) Structure of the repulsive guidance molecule (RGM)-neogenin signaling hub. Science. PMID 23744777
- Yang F et al. (2008) Neogenin interacts with hemojuvelin through its two membrane-proximal fibronectin type III domains. Biochemistry. PMID 18335997
- Huang J et al. (2012) The same pocket in menin binds both MLL and JUND but has opposite effects on transcription. Nature. PMID 22327296
- Waterham HR et al. (2007) A lethal defect of mitochondrial and peroxisomal fission. N Engl J Med. PMID 17460227
- Sarker AH et al. (2005) Recognition of RNA polymerase II and transcription bubbles by XPG, CSB, and TFIIH: insights for transcription-coupled repair and Cockayne Syndrome. Mol Cell. PMID 16246722
- Zhang P et al. (2010) Gene expression profiles in the PC-3 human prostate cancer cells induced by NKX3.1. Mol Biol Rep. PMID 19462257
- Slade D et al. (2011) The structure and catalytic mechanismof a poly(ADP-ribose) glycohydrolase. Nature. PMID 21892188
- Havugimana PC et al. (2012) A census of human soluble protein complexes. Cell. PMID 22939629
- Yue Y et al. (2018) VIRMA mediates preferential m(6)A mRNA methylation in 3'UTR and near stop codon and associates with alternative polyadenylation. Cell Discov. PMID 29507755
- Song N et al. (2017) NLRP3 Phosphorylation Is an Essential Priming Event for Inflammasome Activation. Mol Cell. PMID 28943315
- Graser S et al. (2007) Cep164, a novel centriole appendage protein required for primary cilium formation. J Cell Biol. PMID 17954613
- Wu SF et al. (2020) RIG-I regulates myeloid differentiation by promoting TRIM25-mediated ISGylation. Proc Natl Acad Sci U S A. PMID 32513696
- Gromley A et al. (2003) A novel human protein of the maternal centriole is required for the final stages of cytokinesis and entry into S phase. J Cell Biol. PMID 12732615
- Groisman R et al. (2006) CSA-dependent degradation of CSB by the ubiquitin-proteasome pathway establishes a link between complementation factors of the Cockayne syndrome. Genes Dev. PMID 16751180
- Burley SK et al. (2019) RCSB Protein Data Bank: biological macromolecular structures enabling research and education in fundamental biology, biomedicine, biotechnology and energy. Nucleic Acids Res. PMID 30357411
- Masuda Y et al. (2001) Dlxin-1, a novel protein that binds Dlx5 and regulates its transcriptional function. J Biol Chem. PMID 11084035
- Dai R et al. (2000) c-Jun NH2-terminal kinase targeting and phosphorylation of heat shock factor-1 suppress its transcriptional activity. J Biol Chem. PMID 10747973